# Cell wall organisation > cutin and suberin > cuticular lipid formation

Organism: Solanum lycopersicum
Source: MapMan bin assignment (MapMan store resource 539)

Cell wall organisation > cutin and suberin > cuticular lipid formation > fatty acyl omega-hydroxylase (CYP86A) (3):
- LOC101254719 (cytochrome P450 86A22)
- LOC101259447 (cytochrome P450 86A1)
- Solyc01g094750

Cell wall organisation > cutin and suberin > cuticular lipid formation > fatty acyl in-chain hydroxylase (CYP77A) (2):
CYP77A20, CYP77A19

Cell wall organisation > cutin and suberin > cuticular lipid formation > very-long-chain fatty acyl omega-hydroxylase (CYP86B) (1):
- LOC101264266 (cytochrome P450 86B1)

Cell wall organisation > cutin and suberin > cuticular lipid formation > omega-hydroxy fatty acyl dehydrogenase (HOTHEAD) (2):
- LOC101255874 (protein HOTHEAD)
- LOC101264132 (protein HOTHEAD)

Cell wall organisation > cutin and suberin > cuticular lipid formation > monoacylglyceryl ester monomer biosynthesis (4):
- GPAT6 (glycerol-3-phosphate 2-O-acyltransferase 6)
- LOC101249731 (glycerol-3-phosphate acyltransferase 5-like)
- Solyc01g094700
- Solyc04g011600

Cell wall organisation > cutin and suberin > cuticular lipid formation > acyl-reduction pathway (10):
LOC101249557 LOC101250126 LOC101255165 LOC101263851 LOC101267920 Solyc01g095960 Solyc01g104200 Solyc03g083380 Solyc11g067170 Solyc11g067190

Cell wall organisation > cutin and suberin > cuticular lipid formation > alkane-forming pathway (15):
CB5-B, LOC101248404, LOC101251368, LOC101252060, LOC101256120, LOC101257772, LOC101261457, LOC101262269, LOC101264620, LOC101267647, LOC101267934, LOC101268663, Solyc03g082600, Solyc06g053180, Solyc07g006300

Cell wall organisation > cutin and suberin > cuticular lipid formation > epoxidation (10):
CYP77B11, LOC101259283, LOC101259572, LOC101260173, LOC101260234, LOC101263888, LOC101267266, LOC101268869, Solyc01g099910, Solyc05g054315

Identifier: 21.9.1
Parent bin: Cell wall organisation > cutin and suberin
Child terms with annotated genes: Cell wall organisation > cutin and suberin > cuticular lipid formation > fatty acyl omega-hydroxylase (CYP86A) (3); Cell wall organisation > cutin and suberin > cuticular lipid formation > fatty acyl in-chain hydroxylase (CYP77A) (2); Cell wall organisation > cutin and suberin > cuticular lipid formation > very-long-chain fatty acyl omega-hydroxylase (CYP86B) (1); Cell wall organisation > cutin and suberin > cuticular lipid formation > omega-hydroxy fatty acyl dehydrogenase (HOTHEAD) (2); Cell wall organisation > cutin and suberin > cuticular lipid formation > monoacylglyceryl ester monomer biosynthesis (4); Cell wall organisation > cutin and suberin > cuticular lipid formation > acyl-reduction pathway (10); Cell wall organisation > cutin and suberin > cuticular lipid formation > alkane-forming pathway (15); Cell wall organisation > cutin and suberin > cuticular lipid formation > epoxidation (10)
